L-alanine degradation via dehydrogenase pathway in Gottfriedia solisilvae

Class: Amino-acid degradation. Proteins placed by automatic annotation (unreviewed entries).

Sub-pathway: NH(3) and pyruvate from L-alanine
Step 1 of 1: alanine dehydrogenase (EC 1.4.1.1). Genes: ald (GCM10007380_01560, A0A8J3AHM9)
  L-alanine + NAD(+) + H2O = pyruvate + NH4(+) + NADH + H(+) [RHEA:18405]
